# Methane metabolism - Pseudorhizobium flavum
KEGG pathway rfv00680
Organism: Pseudorhizobium flavum (Prokaryotes > Bacteria > Alphaproteobacteria > Pseudorhizobium)
Derived from the reference map by orthology, which does not show that the pathway is active here.
Class: Metabolism > Energy metabolism

Methane is metabolized principally by methanotrophs and methanogens in the global carbon cycle. Methanotrophs consume methane as the only source of carbon, while methanogens produce methane as a metabolic byproduct. Methylotrophs, which are microorganisms that can obtain energy for growth by oxidizing one-carbon compounds, such as methanol and methane, are situated between methanotrophs and methanogens. Methanogens can obtain energy for growth by converting a limited number of substrates to methane under anaerobic conditions. Three types of methanogenic pathways are known: CO2 to methane, methanol to methane, and acetate to methane. Methanogens use 2-mercaptoethanesulfonate (CoM; coenzyme M) as the terminal methyl carrier in methanogenesis and have four enzymes for CoM biosynthesis. Coenzyme B-Coenzyme M heterodisulfide reductase (Hdr), requiring for the final reaction steps of methanogenic pathway, is divided into two types: cytoplasmic HdrABC in most methanogens and membrane-bound HdrED in Methanosarcina species. In methanotrophs and methyltrophs methane is oxidized to form formaldehyde, which is at the diverging point for further oxidation to CO2 for energy source and assimilation for biosynthesis. There are three pathways that convert formaldehyde to C2 or C3 compounds: serine pathway, ribulose monophosphate pathway, and xylulose monophosphate pathway. The first two pathways are found in prokaryotes and the third is found in yeast. As a special case of methylotrophs, various amines can be used as carbon sources in trimethylamine metabolism.

## Serine biosynthesis, glycerate-3P => serine (module M00020, complete in this genome)
1. 3-Phospho-D-glycerate => 3-Phosphonooxypyruvate. 3-Phospho-D-glycerate + NAD+ <=> 3-Phosphonooxypyruvate + NADH + H+ (R01513, EC 1.1.1.95). Catalysed by D-3-phosphoglycerate dehydrogenase / 2-oxoglutarate reductase: RFYW14_02696.
2. 3-Phosphonooxypyruvate => O-Phospho-L-serine. O-Phospho-L-serine + 2-Oxoglutarate <=> 3-Phosphonooxypyruvate + L-Glutamate (R04173, EC 2.6.1.52). Catalysed by phosphoserine aminotransferase: RFYW14_02697.
3. O-Phospho-L-serine => L-Serine. O-Phospho-L-serine + H2O <=> L-Serine + Orthophosphate (R00582, EC 3.1.3.3). Catalysed by phosphoserine phosphatase: RFYW14_02178.

## Further reactions
  Glycine => L-Serine. 5,10-Methylenetetrahydrofolate + Glycine + H2O <=> Tetrahydrofolate + L-Serine (R00945, EC 2.1.2.1). Catalysed by glycine hydroxymethyltransferase: glyA (RFYW14_01358).
  D-Glycerate => 2-Phospho-D-glycerate. D-Glycerate + ATP <=> 2-Phospho-D-glycerate + ADP (R08572, EC 2.7.1.165). Catalysed by glycerate 2-kinase: RFYW14_03639.
  2-Phospho-D-glycerate <=> Phosphoenolpyruvate. 2-Phospho-D-glycerate <=> Phosphoenolpyruvate + H2O (R00658, EC 4.2.1.11). Catalysed by enolase 1/2/3: RFYW14_01673.
  Oxaloacetate => (S)-Malate. (S)-Malate + NAD+ <=> Oxaloacetate + NADH + H+ (R00342, EC 1.1.1.37). Catalysed by malate dehydrogenase: RFYW14_03385.
  Acetate <=> Acetyl phosphate. ATP + Acetate <=> ADP + Acetyl phosphate (R00315, EC 2.7.2.1). Catalysed by acetate kinase: RFYW14_04083.
  Acetyl phosphate <=> Acetyl-CoA. Acetyl-CoA + Orthophosphate <=> CoA + Acetyl phosphate (R00230, EC 2.3.1.8). Catalysed by phosphate acetyltransferase: RFYW14_04084.
  Acetate <=> Acetyl-CoA. ATP + Acetate + CoA <=> AMP + Diphosphate + Acetyl-CoA (R00235, EC 6.2.1.1). Catalysed by acetyl-CoA synthetase: RFYW14_03695, RFYW14_04211, RFYW14_03293.
  (2R)-3-Sulfolactate => 3-Sulfopyruvate. (2R)-3-Sulfolactate + NAD+ <=> 3-Sulfopyruvate + NADH + H+ (R07136, EC 1.1.1.37). Catalysed by malate dehydrogenase: RFYW14_03385.
  Glycerone phosphate <=> D-Fructose 1,6-bisphosphate. D-Fructose 1,6-bisphosphate <=> Glycerone phosphate + D-Glyceraldehyde 3-phosphate (R01068, EC 4.1.2.13). Catalysed by fructose-bisphosphate aldolase, class I: RFYW14_02738.
  D-Fructose 6-phosphate => D-Fructose 1,6-bisphosphate. ATP + D-Fructose 6-phosphate <=> ADP + D-Fructose 1,6-bisphosphate (R00756, EC 2.7.1.11). Catalysed by 6-phosphofructokinase 2: RFYW14_03647.
  L-Serine => 5,10-Methylenetetrahydromethanopterin. L-Serine + 5,6,7,8-Tetrahydromethanopterin <=> 5,10-Methylenetetrahydromethanopterin + Glycine + H2O (R09099, EC 2.1.2.1). Catalysed by glycine hydroxymethyltransferase: glyA.
  2-Phospho-D-glycerate <=> 3-Phospho-D-glycerate (R01518, EC 5.4.2.11). Catalysed by 2,3-bisphosphoglycerate-dependent phosphoglycerate mutase: RFYW14_00103.
  Formate => CO2. Formate + NAD+ <=> H+ + CO2 + NADH (R00519, EC 1.17.1.9). Catalysed by formate dehydrogenase major subunit: RFYW14_03862, RFYW14_03363; formate dehydrogenase iron-sulfur subunit: RFYW14_03861, RFYW14_03364; formate dehydrogenase subunit delta: RFYW14_03361; formate dehydrogenase subunit gamma: RFYW14_03860, RFYW14_03365.
  Pyruvate => Phosphoenolpyruvate. ATP + Pyruvate + H2O <=> AMP + Phosphoenolpyruvate + Orthophosphate (R00199, EC 2.7.9.2). Catalysed by pyruvate, water dikinase: RFYW14_03097.
  Formaldehyde <=> S-(Hydroxymethyl)glutathione. Glutathione + Formaldehyde <=> S-(Hydroxymethyl)glutathione (R06982, EC 4.4.1.22). Catalysed by S-(hydroxymethyl)glutathione synthase: RFYW14_03122.
  S-(Hydroxymethyl)glutathione => S-Formylglutathione. S-(Hydroxymethyl)glutathione + NAD+ <=> S-Formylglutathione + NADH + H+ (R06983, EC 1.1.1.284). Catalysed by S-(hydroxymethyl)glutathione dehydrogenase / alcohol dehydrogenase: adhC1 (RFYW14_01780).
  S-Formylglutathione => Formate. S-Formylglutathione + H2O <=> Formate + Glutathione (R00527, EC 3.1.2.12). Catalysed by S-formylglutathione hydrolase: RFYW14_01777.

## Compounds on the reference map, across all species
CO2; Pyruvate; Acetyl-CoA; Acetate; Oxaloacetate; Glycine; Glyoxylate; Formate; L-Serine; Formaldehyde; Phosphoenolpyruvate; L-Tyrosine; D-Fructose 6-phosphate; Tetrahydrofolate; Glycerone phosphate; D-Glyceraldehyde 3-phosphate; Methanol; 5,10-Methylenetetrahydrofolate; (S)-Malate; Hydroxypyruvate; Glycerone; 3-Phospho-D-glycerate; D-Ribulose 5-phosphate; Methylamine; Acetyl phosphate; D-Xylulose 5-phosphate; CO; D-Glycerate; 2-Oxoadipate; D-Fructose 1,6-bisphosphate; Tyramine; Dimethylamine; Trimethylamine; Sulfoacetaldehyde; 2-Phospho-D-glycerate; Methanofuran; Coenzyme F420; Formylmethanofuran; O-Phospho-L-serine; S-Formylglutathione; N-Methyl-L-glutamate; Reduced coenzyme F420; Trimethylamine N-oxide; 5,6,7,8-Tetrahydromethanopterin; 5-Formyl-5,6,7,8-tetrahydromethanopterin; Methane; 3-Phosphonooxypyruvate; Coenzyme M; 2-(Methylthio)ethanesulfonate; 5,10-Methenyltetrahydromethanopterin; L-Malyl-CoA; 5,10-Methylenetetrahydromethanopterin; 5-Methyl-5,6,7,8-tetrahydromethanopterin; Coenzyme B; 5-Amino-6-(1-D-ribitylamino)uracil; Coenzyme M 7-mercaptoheptanoylthreonine-phosphate heterodisulfide; 3-Sulfopyruvate; D-arabino-Hex-3-ulose 6-phosphate; (2R)-O-Phospho-3-sulfolactate; (2R)-3-Sulfolactate; S-(Hydroxymethyl)glutathione; (R)-(Homo)2-citrate; 2-Oxopimelate; 2-Oxosuberate; 7-Oxoheptanoic acid; 7-Mercaptoheptanoic acid; 7-Mercaptoheptanoylthreonine; (-)-threo-Iso(homo)2-citrate; (R)-(Homo)3-citrate; (-)-threo-Iso(homo)3-citrate; 5-Methyl-H4SPT; Tetrahydrosarcinapterin; Coenzyme F420-3; Coenzyme F420-1; Coenzyme F420-0; 7,8-Didemethyl-8-hydroxy-5-deazariboflavin; (2S)-Lactyl-2-diphospho-5'-guanosine; (2S)-2-Phospholactate; cis-(Homo)2-aconitate; cis-(Homo)3-aconitate; gamma-Glutamyltyramine; (5-Formylfuran-3-yl)methyl phosphate; [5-(Aminomethyl)furan-3-yl]methyl phosphate; [5-(Aminomethyl)furan-3-yl]methyl diphosphate; (4-{4-[2-(gamma-L-Glutamylamino)ethyl]phenoxymethyl}furan-2-yl)methanamine; 5-Amino-5-(4-hydroxybenzyl)-6-(D-ribitylimino)-5,6-dihydrouracil; Dehydro coenzyme F420-0; Enolpyruvoyl-2-diphospho-5'-guanosine

## Modules complete in this genome
  Serine biosynthesis, glycerate-3P => serine (M00020)

## Related pathways
  Glycolysis / Gluconeogenesis; Pentose phosphate pathway; Glycine, serine and threonine metabolism; Lysine biosynthesis; Glyoxylate and dicarboxylate metabolism; Other carbon fixation pathways; Riboflavin metabolism; Folate biosynthesis; Nitrogen metabolism; Sulfur metabolism
